One subsystem of Gemmobacter-aquarius (paromita98/RECONSTRUCTION-OF-GENOME-SCALE-METABOLIC-MODEL), a genome-scale metabolic model of Paragemmobacter aquarius: 13 reactions and 7 genes.

1. ATP:alpha-D-glucose-1-phosphate adenylyltransferase, EC 2.7.7.27
   ATP + Glucose-1-phosphate <=> PPi + ADPglucose  (cytosol)
   Genes: NZ_CP028918_1_1850751_1849546

2. alpha-D-Glucose 1-phosphate 1,6-phosphomutase, EC 5.4.2.2, 2.7.5.1
   Glucose-1-phosphate <=> D-glucose-6-phosphate  (cytosol)
   Genes: NZ_CP028918_1_1845861_1844242

3. D-glucose-6-phosphate aldose-ketose-isomerase, EC 5.3.1.9
   D-glucose-6-phosphate <=> D-fructose-6-phosphate  (cytosol)
   Genes: NZ_CP028918_1_1829384_1827819

4. beta-D-Glucose 6-phosphate ketol-isomerase, EC 5.3.1.9
   beta-D-Glucose 6-phosphate <=> D-fructose-6-phosphate  (cytosol)
   Genes: NZ_CP028918_1_1829384_1827819

5. alpha-D-Glucose 6-phosphate ketol-isomerase, EC 5.3.1.9
   D-glucose-6-phosphate <=> beta-D-Glucose 6-phosphate  (cytosol)
   Genes: NZ_CP028918_1_1829384_1827819

6. alpha-D-glucose 1,6-phosphomutase, EC 5.4.2.2, 2.7.5.1
   Glucose-1-phosphate <=> beta-D-Glucose 6-phosphate  (cytosol)
   Genes: NZ_CP028918_1_1845861_1844242

7. D-Ribose 1,5-phosphomutase, EC 5.4.2.2, 2.7.5.1
   Ribose 1-phosphate <=> ribose-5-phosphate  (cytosol)
   Genes: NZ_CP028918_1_1845861_1844242 or NZ_CP028918_1_2767470_2766277

8. alpha-D-Hexose 1-phosphate 1,6-phosphomutase, EC 5.4.2.2, 2.7.5.1
   alpha-D-Hexose 1-phosphate <=> alpha-D-Hexose 6-phosphate  (cytosol)
   Genes: NZ_CP028918_1_1845861_1844242

9. 1,4-alpha-glucan branching enzyme (glycogen -> bglycogen), EC 2.4.1.18
   branching glycogen => Glycogen  (cytosol)
   Genes: NZ_CP028918_1_1852977_1850848

10. 1,4-alpha-glucan branching enzyme, EC 2.4.1.18
   Amylose <=> Glycogen  (cytosol)
   Genes: NZ_CP028918_1_1852977_1850848

11. D-Ribose 1,5-phosphomutase, EC 5.4.2.2, 2.7.5.1
   Ribose 1-phosphate <=> alpha-D-Ribose 5-phosphate  (cytosol)
   Genes: NZ_CP028918_1_1845861_1844242 or NZ_CP028918_1_2767470_2766277

12. alpha-D-Glucose 6-phosphate ketol-isomerase, EC 5.3.1.9
   6-O-phosphonato-alpha-D-glucopyranose <=> 6-O-phosphonato-beta-D-fructofuranose  (cytosol)
   Genes: NZ_CP028918_1_1829384_1827819

13. debranching enzyme, glycogen α-1,6-glucanohydrolase, EC 3.2.1.68
   H2O + Glycogen => Maltose + Amylotriose  (extracellular space)
   Genes: NZ_CP028918_1_1847926_1845932 or NZ_CP028919_1_255730_257724

Subsystem: starch biosynthesis